Peptidoglycan recycling in Acinetobacter puyangensis

Class: Cell wall biogenesis. Proteins placed by automatic annotation (unreviewed entries).

Member: anhydro-N-acetylmuramic acid kinase (EC 2.7.1.170). Genes: anmK (SAMN05421731_11126, A0A240ECD7)
  1,6-anhydro-N-acetyl-beta-muramate + ATP + H2O = N-acetyl-D-muramate 6-phosphate + ADP + H(+) [RHEA:24952]
Member: UDP-N-acetylmuramate L-alanyl-gamma-D-glutamyl-meso-2,6-diaminoheptanedioate ligase (EC 6.3.2.45). Genes: mpl (SAMN05421731_11146, A0A240ECF5)
  UDP-N-acetyl-alpha-D-muramate + L-alanyl-gamma-D-glutamyl-meso-2,6-diaminopimelate + ATP = UDP-N-acetyl-alpha-D-muramoyl-L-alanyl-gamma-D-glutamyl-meso-2,6-diaminopimelate + ADP + phosphate + H(+) [RHEA:29563]
Other members. Genes: nagZ (SAMN05421731_101369, A0A240E4Y3)
